# Rnf14
Organism: Mus musculus (translated from human by orthology)
Evidence: text mining, prediction, high-throughput screens or automatic expansion of pathway diagrams; not curated as such by hand
Identifier: Q9JI90
Protein name: E3 ubiquitin-protein ligase RNF14

Text-mined or predicted regulation:
- Transcription factors without a cited paper, each regulates transcription of Rnf14: Cebpa, Esr1, Ets1, Foxa1, Hnf4a, Mitf, Spi1, Stat1, Tal1, Tfap2c [PAZAR, DoRothEA confidence D]; Ctcf [ARACNe-GTEx, ENCODE-proximal, PAZAR, DoRothEA confidence D]; Znf263 [ENCODE-proximal, PAZAR, DoRothEA confidence D]
- Phosphorylation at Ser222 by Cdk6 [PhosphoNetworks]